A/V-type ATP synthase in Candidatus Sumerlaea chitinivorans

Genome GCA_003290465.1 (Other_Bacteria); 1 of 8 orthologous groups present.

- NtpE, Archaeal/vacuolar-type H+-ATPase subunit E/Vma4 (COG1390; EC 7.1.2.2): BRCON_2880 (AXA37622.1, 523 aa)
  ATP + H2O + 4 H(+)(in) = ADP + phosphate + 5 H(+)(out)
Not found in this genome: NtpA (COG1155), NtpB (COG1156), NtpI (COG1269), NtpD (COG1394), NtpF (COG1436), NtpC (COG1527), NtpH (COG2811)
